Menaquinone biosynthesis in Embleya scabrispora

Class: Quinol/quinone metabolism. Proteins placed by automatic annotation (unreviewed entries).

Sub-pathway: menaquinol from 1,4-dihydroxy-2-naphthoate
Step 2 of 2: demethylmenaquinone methyltransferase (EC 2.1.1.163). Genes: menG (B4N89_11925, A0A1T3NXI0)
  a 2-demethylmenaquinol + S-adenosyl-L-methionine = a menaquinol + S-adenosyl-L-homocysteine + H(+) [RHEA:42640]

Not placed at a step:
Member: futalosine hydrolase (EC 3.2.2.26). Genes: mqnB (B4N89_17265, A0A1T3P0D3)
  futalosine + H2O = dehypoxanthine futalosine + hypoxanthine [RHEA:25904]
Member: aminodeoxyfutalosine synthase (EC 2.5.1.120). Genes: mqnE (B4N89_17735, A0A1T3P0R0)
  3-[(1-carboxyvinyl)-oxy]benzoate + S-adenosyl-L-methionine + H2O = 6-amino-6-deoxyfutalosine + hydrogencarbonate + L-methionine + H(+) [RHEA:33075]
Member: cyclic dehypoxanthinyl futalosine synthase (EC 1.21.98.1). Genes: mqnC (B4N89_11935, A0A1T3NY07)
  dehypoxanthine futalosine + S-adenosyl-L-methionine = cyclic dehypoxanthinylfutalosinate + 5'-deoxyadenosine + L-methionine + H(+) [RHEA:33083]
Member: 5,8-dihydroxy-2-naphthoate synthase (EC 4.1.99.29). Genes: mqnD (B4N89_17260, A0A1T3P043)
  cyclic dehypoxanthinylfutalosinate = 1,4-dihydroxy-6-naphthoate + dihydroxyacetone [RHEA:33087]
Member: chorismate dehydratase (EC 4.2.1.151). Genes: mqnA (B4N89_11940, A0A1T3NXZ6)
  chorismate = 3-[(1-carboxyvinyl)-oxy]benzoate + H2O [RHEA:40051]
Other members. Genes: B4N89_37675 (A0A1T3NM49), B4N89_31045 (A0A1T3NNY8), B4N89_30355 (A0A1T3P6R2)
